Lysine degradation - Streptococcus nidrosiense
KEGG pathway snid00310
Organism: Streptococcus nidrosiense (Prokaryotes > Bacteria > Bacilli > Streptococcus)
Genes are placed on KEGG's reference pathway by orthology. The organism may not use every step.
Only part of this genome's gene assignments is listed here.
Class: Metabolism > Amino acid metabolism

Reactions:
* Enzyme N6-(dihydrolipoyl)lysine => Enzyme N6-(lipoyl)lysine. Enzyme N6-(dihydrolipoyl)lysine + NAD+ <=> Enzyme N6-(lipoyl)lysine + NADH + H+ (R07618, EC 1.8.1.4). Catalysed by dihydrolipoyl dehydrogenase: lpdA (AAFQ93_06550).
